LPS lipid A biosynthesis in Flavobacterium rakeshii

Class: Bacterial outer membrane biogenesis. Proteins placed by automatic annotation (unreviewed entries).

Member: UDP-3-O-(3-hydroxymyristoyl)glucosamine N-acyltransferase (EC 2.3.1.191). Genes: lpxD (GN157_00230, A0A6N8H864), lpxD (GN157_02505, A0A6N8H9P9)
  a UDP-3-O-[(3R)-3-hydroxyacyl]-alpha-D-glucosamine + a (3R)-hydroxyacyl-[ACP] = a UDP-2-N,3-O-bis[(3R)-3-hydroxyacyl]-alpha-D-glucosamine + holo-[ACP] + H(+) [RHEA:53836]
